Biotin biosynthesis in Acidibrevibacterium fodinaquatile G45-3

Genome GCF_003352165.1 (Alphaproteobacteria); 5 of 8 orthologous groups present.

- UbiE, Ubiquinone/menaquinone biosynthesis C-methylase UbiE/MenG (COG2226): DEF76_RS01400 (WP_114913585.1, 258 aa), DEF76_RS02340 (WP_114910947.1, 204 aa), DEF76_RS02490 (WP_205216083.1, 241 aa), DEF76_RS02935 (WP_114911045.1, 199 aa), DEF76_RS04645 (WP_114911326.1, 317 aa), DEF76_RS04685 (WP_240319105.1, 279 aa), DEF76_RS05700 (WP_114911496.1, 311 aa), DEF76_RS13875 (WP_114913897.1, 200 aa), DEF76_RS14165 (WP_114912889.1, 219 aa), DEF76_RS15640 (WP_114913938.1, 381 aa), DEF76_RS16380 (WP_114913210.1, 261 aa), DEF76_RS17415 (WP_162800734.1, 287 aa), DEF76_RS17960 (WP_114913462.1, 357 aa), DEF76_RS18260 (WP_114913515.1, 272 aa), DEF76_RS18445 (WP_114913546.1, 254 aa)
- CypX, Cytochrome P450 (COG2124; EC 1.14.14.46): DEF76_RS04445 (WP_205216108.1, 413 aa), DEF76_RS13345 (WP_114912754.1, 451 aa)
- BioF, 7-keto-8-aminopelargonate synthetase (COG0156; EC 2.3.1.47): DEF76_RS03800 (WP_114911186.1, 403 aa), DEF76_RS15545 (WP_114913075.1, 403 aa)
- BioA, Adenosylmethionine-8-amino-7-oxononanoate aminotransferase (COG0161; EC 2.6.1.62): DEF76_RS05395 (WP_114913691.1, 465 aa)
- BirA2, Biotin-protein ligase (COG0340; EC 6.3.4.15): DEF76_RS12540 (WP_114912631.1, 259 aa)
Not found in this genome: BioW (COG1424), BioD (COG0132), BioB (COG0502)
